Clusters of the STRING functional association network
Organism: Gallus gallus

Mixed, incl. Butyrophilin (BTN) family interactions, and Epicardium morphogenesis: ZBBX, CD320, ENSGALP00000049125, BTN1A1, BTN3A3, LOC101751912, ENSGALP00000059608, CLEC17A, FCER2, LOC107055470, ALPK2, LOC107049156, ENSGALP00000069388, ENSGALP00000070505, C16orf71
Butyrophilin (BTN) family interactions, and Epidermal growth factor receptor binding: CD320, ENSGALP00000049125, BTN1A1, BTN3A3, LOC101751912, ENSGALP00000059608, CLEC17A, FCER2, LOC107055470, ENSGALP00000069388
Butyrophilin (BTN) family interactions: BTN3A3, ENSGALP00000059608, CLEC17A, FCER2, ENSGALP00000069388
Mixed, incl. Epicardium morphogenesis, and Dynein complex binding: ZBBX, ALPK2, LOC107049156, ENSGALP00000070505, C16orf71
Cadherin-like, and Fibroblast growth factor: ENSGALP00000060725, ENSGALP00000065665, ENSGALP00000070135, ENSGALP00000070420, ENSGALP00000073511
Mixed, incl. C-type lectin (CTL) or carbohydrate-recognition domain (CRD), and Regulation of complement activation, classical pathway: MRC2, DNAH12, MMR1L3, SERPINB11, SERPINB5, LOC419851, CLEC5A, LOC771876, LOC428421, FCRL4, LOC769366, CA3B, ENSGALP00000052482, ENSGALP00000053320, CHIR-AB-600, Y-LEC1, LOC112530086, CHIR-B6, CLC2DL5, ENSGALP00000062311, LOC101747901, ENSGALP00000063467, LOC107049847, GLT1D1, LGALS8, ENSGALP00000067040, LOC107049166, LOC107050100, CLC2LL, CHIR-B6-2, ENSGALP00000070283, CLC2DL3, CHIR-A2, ENSGALP00000073434, CHIR-B2, ENSGALP00000073952, SESN3
Mixed, incl. C-type lectin (CTL) or carbohydrate-recognition domain (CRD), and Regulation of complement activation, classical pathway: MRC2, DNAH12, MMR1L3, SERPINB11, SERPINB5, LOC419851, CLEC5A, LOC771876, LOC428421, LOC769366, CA3B, ENSGALP00000052482, ENSGALP00000053320, LOC112530086, CLC2DL5, ENSGALP00000062311, LOC101747901, ENSGALP00000063467, LOC107049847, GLT1D1, LGALS8, ENSGALP00000067040, LOC107049166, CLC2LL, ENSGALP00000070283, CLC2DL3, ENSGALP00000073434, ENSGALP00000073952, SESN3
C-type lectin (CTL) or carbohydrate-recognition domain (CRD), and Nickel cation binding: MRC2, DNAH12, MMR1L3, SERPINB11, SERPINB5, CLEC5A, LOC771876, LOC428421, LOC769366, CA3B, ENSGALP00000053320, CLC2DL5, ENSGALP00000062311, LOC101747901, ENSGALP00000063467, LOC107049847, GLT1D1, LGALS8, LOC107049166, CLC2LL, CLC2DL3, SESN3
C-type lectin (CTL) or carbohydrate-recognition domain (CRD), and Nickel cation binding: MRC2, DNAH12, CLEC5A, LOC771876, LOC428421, LOC769366, CA3B, CLC2DL5, LOC101747901, LOC107049847, GLT1D1, LGALS8, LOC107049166, CLC2LL, CLC2DL3
Mixed, incl. C-type lectin-like, and Nickel cation binding: DNAH12, CLEC5A, LOC771876, LOC428421, CA3B, GLT1D1, LOC107049166
Mixed, incl. PA26 p53-induced protein (sestrin), and Fibronectin type 2 domain: MMR1L3, SERPINB11, SERPINB5, ENSGALP00000053320, SESN3
Regulation of complement activation, classical pathway, and Deoxycytidine deaminase activity: LOC419851, ENSGALP00000052482, LOC112530086, ENSGALP00000067040, ENSGALP00000070283
Mixed, incl. Cross-presentation of soluble exogenous antigens (endosomes), and Immunoglobulin domain: FCRL4, CHIR-AB-600, CHIR-B6, LOC107050100, CHIR-B6-2
Scavenger receptor Cys-rich: SSC4D, ENSGALP00000046323, ENSGALP00000046741, ENSGALP00000061102, LOC112532718, LOC112533560, LOC112532513, ENSGALP00000065852, ENSGALP00000066256, ENSGALP00000066419, ENSGALP00000067257, LOC112533570, ENSGALP00000068023, ENSGALP00000068306, ENSGALP00000068390, ENSGALP00000068749, LOC107049613, ENSGALP00000069391, ENSGALP00000069537, ENSGALP00000070004, ENSGALP00000070041, LOC112533539, ENSGALP00000071505, LOC112532717, ENSGALP00000071876, ENSGALP00000073077, LOC101750817, ENSGALP00000073337, ENSGALP00000073613, LOC768687
Scavenger receptor Cys-rich: ENSGALP00000046323, ENSGALP00000061102, LOC112533560, LOC112532513, ENSGALP00000065852, ENSGALP00000066256, ENSGALP00000066419, LOC112533570, ENSGALP00000068023, ENSGALP00000068306, ENSGALP00000068390, ENSGALP00000068749, LOC107049613, ENSGALP00000069391, ENSGALP00000070004, LOC112533539, ENSGALP00000071505, ENSGALP00000071876, ENSGALP00000073077, LOC101750817, ENSGALP00000073613, LOC768687
Scavenger receptor Cys-rich: ENSGALP00000061102, LOC112533560, LOC112532513, ENSGALP00000065852, LOC112533570, ENSGALP00000068306, ENSGALP00000068749, LOC107049613, ENSGALP00000069391, LOC112533539, ENSGALP00000071505, ENSGALP00000073077, LOC101750817
Scavenger receptor Cys-rich: ENSGALP00000061102, LOC112533560, LOC112532513, LOC112533570, LOC101750817
Scavenger receptor Cys-rich: ENSGALP00000046323, ENSGALP00000066256, ENSGALP00000068390, ENSGALP00000071876, LOC768687
Zona pellucida (ZP) domain, and Scavenger receptor Cys-rich: SSC4D, ENSGALP00000046741, ENSGALP00000067257, ENSGALP00000069537, ENSGALP00000070041, LOC112532717, ENSGALP00000073337
Mixed, incl. PLAT/LH2 domain, and 3-UTR-mediated mRNA stabilization: PTRH2, HEATR6, VSTM4, BEND7, HMGN5, RNFT2, ANGEL2, TOE1, HISTH1, CCDC28A, BEND6, TMEM159, NHLRC4, TATDN3, RP1, ENSGALP00000066981, TMEM159-2, MBLAC1, ANGEL1
Mixed, incl. PLAT/LH2 domain, and 3-UTR-mediated mRNA stabilization: BEND7, HMGN5, ANGEL2, TOE1, HISTH1, BEND6, TATDN3, RP1, ENSGALP00000066981, MBLAC1, ANGEL1
Mixed, incl. 3-UTR-mediated mRNA stabilization, and Zinc finger C-x8-C-x5-C-x3-H type (and similar): ANGEL2, TOE1, TATDN3, RP1, MBLAC1, ANGEL1
Mixed, incl. Peptidyl-tRNA hydrolase PTH2, and HEAT repeat: PTRH2, HEATR6, RNFT2, TMEM159, NHLRC4
Mixed, incl. Cobalamin (Cbl) metabolism, and Metallo-beta-lactamase: HAGHL, PGP, HOGA1, MMAA, MMACHC, IYD, MMADHC, MBLAC2, HAO2, MMUT, MCEE, HAGH, GPD1, MMAB, LOC420808, HHIPL2, ANGPTL3, GLO1, ENSGALP00000065301, ENSGALP00000070598
Mixed, incl. Metallo-beta-lactamase, and glycerol-1-phosphatase activity: HAGHL, PGP, HOGA1, MBLAC2, HAO2, HAGH, GPD1, LOC420808, HHIPL2, GLO1, ENSGALP00000070598
Mixed, incl. Keratin, and Trace-amine receptor activity: SELENBP1L3, OR1052, E1BT64_CHICK, MAB21L4, E1BWZ0_CHICK, GAL3ST4, SMIM10L1, MDFIC2, CCDC172, FAM53B, SLC15A5, VNN1, TAAR5, OR10AC1, E1C5R1_CHICK, LOC101750948, E1BVN0_CHICK, F1P5G5_CHICK, SLC46A3, LOC428094, LOC100859249, E1C3X5_CHICK, LOC100859500, SLC18B1, TAAR2, LOC395095, LOC771021, OR52B2, ALX3, MINAR2, F-KER, TMEM207, TGM6L, MSMP, LOC107052810, LOC426914, PCDHA13, LOC396479, PCDHA11, SMIM11, LOC100857259, HAPLN4, LOC107055229, LOC107057554, LOC427933, ENSGALP00000066624, LOC107055227, FK21-4, LOC100859690, ENSGALP00000069004, FK21-5, LOC101748456, XIRP2, LOC427656, CCDC152Z, LOC426913
Mixed, incl. Keratin, and Trace-amine receptor activity: SELENBP1L3, OR1052, E1BT64_CHICK, MAB21L4, E1BWZ0_CHICK, GAL3ST4, MDFIC2, CCDC172, SLC15A5, VNN1, TAAR5, OR10AC1, E1C5R1_CHICK, E1BVN0_CHICK, F1P5G5_CHICK, SLC46A3, LOC428094, LOC100859249, E1C3X5_CHICK, LOC100859500, SLC18B1, TAAR2, LOC395095, LOC771021, OR52B2, ALX3, MINAR2, F-KER, TMEM207, TGM6L, LOC107052810, LOC426914, PCDHA13, LOC396479, PCDHA11, LOC100857259, HAPLN4, LOC107055229, LOC107057554, LOC427933, ENSGALP00000066624, LOC107055227, FK21-4, LOC100859690, ENSGALP00000069004, FK21-5, LOC101748456, XIRP2, LOC427656, CCDC152Z, LOC426913
Mostly uncharacterized, incl. Trace-amine receptor activity, and Histone 2A: OR1052, GAL3ST4, MDFIC2, CCDC172, SLC15A5, VNN1, TAAR5, OR10AC1, E1C5R1_CHICK, E1BVN0_CHICK, F1P5G5_CHICK, SLC46A3, LOC428094, SLC18B1, TAAR2, OR52B2, ALX3, MINAR2, TMEM207, LOC107052810, PCDHA13, PCDHA11, LOC100857259, HAPLN4, LOC427933, ENSGALP00000066624, ENSGALP00000069004, LOC101748456, XIRP2, LOC427656, CCDC152Z
Mostly uncharacterized, incl. Trace-amine receptor activity, and Histone 2A: OR1052, GAL3ST4, MDFIC2, CCDC172, SLC15A5, VNN1, TAAR5, OR10AC1, E1C5R1_CHICK, E1BVN0_CHICK, F1P5G5_CHICK, LOC428094, SLC18B1, TAAR2, OR52B2, ALX3, MINAR2, TMEM207, LOC107052810, PCDHA13, PCDHA11, LOC100857259, ENSGALP00000066624, ENSGALP00000069004, XIRP2, CCDC152Z
Mostly uncharacterized, incl. Histone 2A, and Cell tip: OR1052, GAL3ST4, MDFIC2, CCDC172, SLC15A5, OR10AC1, E1C5R1_CHICK, E1BVN0_CHICK, F1P5G5_CHICK, LOC428094, ALX3, MINAR2, LOC107052810, LOC100857259, ENSGALP00000066624, ENSGALP00000069004, XIRP2
Mixed, incl. Metallo-beta-lactamase, and Glyoxalase/fosfomycin resistance/dioxygenase domain: MBLAC2, HAGH, LOC420808, HHIPL2, GLO1, ENSGALP00000070598
Mixed, incl. Histone 2A, and Cell tip: OR1052, MDFIC2, CCDC172, E1C5R1_CHICK, E1BVN0_CHICK, F1P5G5_CHICK, ALX3, LOC107052810, LOC100857259, ENSGALP00000069004
Mixed, incl. Olfactory receptor, and Embryonic forelimb morphogenesis: OR1052, CCDC172, E1C5R1_CHICK, ALX3, LOC107052810
Trace-amine receptor activity, and Pantothenate metabolic process: VNN1, TAAR5, SLC18B1, TAAR2, PCDHA11
Mixed, incl. Keratin, and Saposin/surfactant protein-B A-type DOMAIN: SELENBP1L3, E1BT64_CHICK, MAB21L4, E1BWZ0_CHICK, LOC100859249, E1C3X5_CHICK, LOC100859500, LOC395095, LOC771021, F-KER, TGM6L, LOC426914, LOC396479, LOC107055229, LOC107057554, LOC107055227, FK21-4, LOC100859690, FK21-5, LOC426913
Keratin, and Keratin: E1BWZ0_CHICK, LOC100859249, E1C3X5_CHICK, LOC100859500, LOC771021, F-KER, LOC426914, LOC107055229, LOC107057554, LOC107055227, FK21-4, LOC100859690, FK21-5, LOC426913
Keratin, and Keratin: LOC100859249, E1C3X5_CHICK, LOC100859500, LOC771021, LOC107057554, FK21-4, LOC100859690
Mixed, incl. Saposin/surfactant protein-B A-type DOMAIN, and Methanethiol oxidase activity: SELENBP1L3, E1BT64_CHICK, LOC395095, TGM6L, LOC396479
Mixed, incl. Family of FAM53, and Beta-microseminoprotein (PSP-94): SMIM10L1, FAM53B, LOC101750948, MSMP, SMIM11
Angiotensin receptor activity, and Odorant binding: MAS1, OR14J1L97, OR14J1L135, ENSGALP00000070532, OR14A16L23
